L-threonine biosynthesis in Pontibacter flavimaris

Class: Amino-acid biosynthesis. Proteins placed by automatic annotation (unreviewed entries).

Sub-pathway: L-threonine from L-aspartate
Step 1 of 5: aspartate kinase (EC 2.7.2.4). Genes: A3841_07205 (A0A1Q5P8H5), A3841_01870 (A0A1Q5PB88)
  L-aspartate + ATP = 4-phospho-L-aspartate + ADP [RHEA:23776]
Step 1 of 5: aspartate kinase (EC 2.7.2.4); homoserine dehydrogenase (EC 1.1.1.3). Genes: A3841_16960 (A0A1Q5PCS5)
  L-aspartate + ATP = 4-phospho-L-aspartate + ADP [RHEA:23776]
  L-homoserine + NAD(+) = L-aspartate 4-semialdehyde + NADH + H(+) [RHEA:15757]
  L-homoserine + NADP(+) = L-aspartate 4-semialdehyde + NADPH + H(+) [RHEA:15761]
Step 2 of 5: aspartate-semialdehyde dehydrogenase (EC 1.2.1.11). Genes: asd (A3841_03140, A0A1Q5P9R2)
  L-aspartate 4-semialdehyde + phosphate + NADP(+) = 4-phospho-L-aspartate + NADPH + H(+) [RHEA:24284]
Step 3 of 5: homoserine dehydrogenase (EC 1.1.1.3). Genes: A3841_07220 (A0A1Q5P8C5)
  L-homoserine + NADP(+) = L-aspartate 4-semialdehyde + NADPH + H(+) [RHEA:15761]
Step 4 of 5: homoserine kinase (EC 2.7.1.39). Genes: thrB (A3841_16955, A0A1Q5PCV7)
  L-homoserine + ATP = O-phospho-L-homoserine + ADP + H(+) [RHEA:13985]
Step 5 of 5: threonine synthase (EC 4.2.3.1). Genes: A3841_16950 (A0A1Q5PCX6)
  O-phospho-L-homoserine + H2O = L-threonine + phosphate [RHEA:10840]
